Organism: Spirodela polyrhiza
Source: MapMan bin assignment (MapMan store resource 545)

Genes assigned to this bin (1):
- spipo3g0078800

MapMan bin: RNA processing > pre-RNA splicing > U2-type-intron-specific major spliceosome > U1/U2/U4/U5-associated Sm accessory ribonucleoprotein complex > component Sm-E
Identifier: 16.1.1.6.5
Parent bin: RNA processing > pre-RNA splicing > U2-type-intron-specific major spliceosome > U1/U2/U4/U5-associated Sm accessory ribonucleoprotein complex
